Aromatic Compound degradation in Deinococcus wulumuqiensis R13
Subsystem of EMBL GEMs Deinococcus wulumuqiensis R13, a genome-scale metabolic model of Deinococcus wulumuqiensis R13. It holds 8 reactions and 3 genes.
The model file names no subsystems; reactions are grouped by the subsystem or pathway that their identifiers have in BiGG, VMH, KEGG or MetaCyc, so a group may be only a fragment of its pathway.

1. 4-hydroxybenzoate--coenzyme A ligase, EC 6.2.1.27
   4-Hydroxybenzoate + ATP + CoA -> AMP + Diphosphate + 4 hydroxybenoyl CoA  (cytosol)

2. 4-hydroxybenzoylCoA reducatse
   6 H+ + 4 hydroxybenoyl CoA + Ferredoxin (reduced form 4:2) -> H2O + Benzoyl-CoA + Ferredoxin (oxidized form 4:2)  (cytosol)
   Genes: WP_017869494.1 and WP_017869496.1 and WP_017869498.1

3. Benzoylsuccinyl-CoA thiolase
   CoA + 4 H+ + O-Succinylbenzoyl-CoA <-> Succinyl-CoA + Benzoyl-CoA  (cytosol)

4. Benzylsuccinate CoA-transferase, EC 2.8.3.15
   Succinyl-CoA + Benzylsuccinate <-> Succinate + Benzylsuccinyl-CoA  (cytosol)

5. Benzylsuccinyl-CoA dehydrogenase
   FADH2 + E-Phenylitaconyl-CoA -> FAD + Benzylsuccinyl-CoA  (cytosol)

6. Benzylsuccinate synthase, EC 4.1.99.11
   Fumarate + Toluene <-> Benzylsuccinate  (cytosol)

7. Phenylitaconyl-CoA hydratase, EC 4.2.1.-
   H2O + E-Phenylitaconyl-CoA <-> (Hydroxymethylphenyl)succinyl-CoA  (cytosol)

8. 2-[hydroxy(phenyl)methyl]-succinyl-CoA dehydrogenase
   NAD+ + (Hydroxymethylphenyl)succinyl-CoA <-> H+ + NADH + O-Succinylbenzoyl-CoA  (cytosol)

Genes: WP_017869494.1, WP_017869496.1, WP_017869498.1